MapMan bin: Photosynthesis > photophosphorylation > photosystem I > PS-I complex > component PsaH
Species: Triticum turgidum
Database: MapMan bin assignment (PLAZA 5.0)
Identifier: 1.1.4.2.8
Parent bin: Photosynthesis > photophosphorylation > photosystem I > PS-I complex

Genes assigned to this bin (1):
- TRITD1Av1G212940
